ADP-L-glycero-beta-D-manno-heptose biosynthesis in Vreelandella andesensis

Class: Nucleotide-sugar biosynthesis. Proteins placed by automatic annotation (unreviewed entries).

Sub-pathway: ADP-L-glycero-beta-D-manno-heptose from D-glycero-beta-D-manno-heptose 7-phosphate
Step 3 of 4: D-glycero-beta-D-manno-heptose 1-phosphate adenylyltransferase (EC 2.7.7.70); D-glycero-beta-D-manno-heptose-7-phosphate kinase (EC 2.7.1.167). Genes: hldE (ELY33_09685, A0A433KKM3)
  D-glycero-beta-D-manno-heptose 1-phosphate + ATP + H(+) = ADP-D-glycero-beta-D-manno-heptose + diphosphate [RHEA:27465]
  D-glycero-beta-D-manno-heptose 7-phosphate + ATP = D-glycero-beta-D-manno-heptose 1,7-bisphosphate + ADP + H(+) [RHEA:27473]
Step 4 of 4: ADP-glyceromanno-heptose 6-epimerase (EC 5.1.3.20). Genes: hldD (ELY33_09725, A0A433KKH7)
  ADP-D-glycero-beta-D-manno-heptose = ADP-L-glycero-beta-D-manno-heptose [RHEA:17577]
